MapMan bin: Lipid metabolism > glycerolipid synthesis > phosphatidylethanolamine > CDP-ethanolamine pathway
Species: Arabidopsis thaliana
Database: MapMan bin assignment (Mercator4 X4, Ensembl Plants 39)
Identifier: 5.2.2.1
Parent bin: Lipid metabolism > glycerolipid synthesis > phosphatidylethanolamine
Child terms with annotated genes: Lipid metabolism > glycerolipid synthesis > phosphatidylethanolamine > CDP-ethanolamine pathway > aminoalcohol phosphotransferase (2)

Lipid metabolism > glycerolipid synthesis > phosphatidylethanolamine > CDP-ethanolamine pathway > aminoalcohol phosphotransferase (2):
- AAPT1 (aminoalcoholphosphotransferase 1)
- AAPT2 (aminoalcoholphosphotransferase)
